Homologous recombination - Macrococcus animalis
KEGG pathway manm03440
Organism: Macrococcus animalis (Prokaryotes > Bacteria > Bacilli > Macrococcus)
Derived from the reference map by orthology, which does not show that the pathway is active here.
Only part of this genome's gene assignments is listed here.
Class: Genetic Information Processing > Replication and repair

Homologous recombination (HR) is essential for the accurate repair of DNA double-strand breaks (DSBs), potentially lethal lesions. HR takes place in the late S-G2 phase of the cell cycle and involves the generation of a single-stranded region of DNA, followed by strand invasion, formation of a Holliday junction, DNA synthesis using the intact strand as a template, branch migration and resolution. It is investigated that RecA/Rad51 family proteins play a central role. The breast cancer susceptibility protein Brca2 and the RecQ helicase BLM (Bloom syndrome mutated) are tumor suppressors that maintain genome integrity, at least in part, through HR.

Genes:
- pnp (ACMGE9_00510): polyribonucleotide nucleotidyltransferase [K00962; EC 2.7.7.8]
- dnaB (ACMGE9_06555): replicative DNA helicase [K02314; EC 5.6.2.3]
- dnaG (ACMGE9_11505): DNA primase [K02316; EC 2.7.7.101]
- polA (ACMGE9_10605): DNA polymerase I [K02335; EC 2.7.7.7]
- dnaN (ACMGE9_06640): DNA polymerase III subunit beta [K02338; EC 2.7.7.7]
- dnaX (ACMGE9_06825): DNA polymerase III subunit gamma/tau [K02343; EC 2.7.7.7]
- ssb (ACMGE9_06725): single-strand DNA-binding protein [K03111]
- ruvA (ACMGE9_11110): Holliday junction branch migration protein RuvA [K03550]
- ruvB (ACMGE9_11115): holliday junction DNA helicase RuvB [K03551; EC 5.6.2.4]
- recA (ACMGE9_00450): recombination protein RecA [K03553]
- recX (ACMGE9_09090): regulatory protein [K03565]
- recO (ACMGE9_11485): DNA repair protein RecO (recombination protein O) [K03584]
- recF (ACMGE9_06610): DNA replication and repair protein RecF [K03629]
- recN (ACMGE9_11805): DNA repair protein RecN (Recombination protein N) [K03631]
- recQ (ACMGE9_02970): DNA helicase RecQ [K03654; EC 5.6.2.4]
- recG (ACMGE9_00785): ATP-dependent DNA helicase RecG [K03655; EC 5.6.2.4]
- recU (ACMGE9_12535): recombination protein U [K03700]
- priA (ACMGE9_00890): primosomal protein N' (replication factor Y) (superfamily II helicase) [K04066; EC 5.6.2.4]
- recJ (ACMGE9_11150): single-stranded-DNA-specific exonuclease [K07462; EC 3.1.-.-]
- dnaI (ACMGE9_10700): primosomal protein DnaI [K11144]
- addA (ACMGE9_02190): ATP-dependent helicase/nuclease subunit A [K16898; EC 5.6.2.4, 3.1.-.-]
- addB (ACMGE9_02195): ATP-dependent helicase/nuclease subunit B [K16899; EC 5.6.2.4, 3.1.-.-]
